Glutathione metabolism - Thermococcus thioreducens
KEGG pathway ttd00480
Organism: Thermococcus thioreducens (Prokaryotes > Archaea > Methanobacteriota > Thermococcus)
Projected from a reference pathway through KEGG orthologs, so not all of it need apply to this organism.
Only part of this genome's gene assignments is listed here.
Class: Metabolism > Metabolism of other amino acids

[Reactions]
* 5-Oxoproline => L-Glutamate. ATP + 5-Oxoproline + 2 H2O <=> ADP + Orthophosphate + L-Glutamate (R00251, EC 3.5.2.9). Catalysed by 5-oxoprolinase (ATP-hydrolysing) subunit A: A3L14_08370.
* Putrescine => Spermidine. S-Adenosylmethioninamine + Putrescine <=> 5'-Methylthioadenosine + Spermidine (R01920, EC 2.5.1.16). Catalysed by spermidine synthase: A3L14_09475.
* Cadaverine => Aminopropylcadaverine. S-Adenosylmethioninamine + Cadaverine <=> 5'-Methylthioadenosine + Aminopropylcadaverine (R08359, EC 2.5.1.16). Catalysed by spermidine synthase: A3L14_09475.
